Organism: Palleronia marisminoris. Proteins placed by automatic annotation (unreviewed entries).

Member: tRNA-guanosine(34) preQ1 transglycosylase (EC 2.4.2.29). Genes: tgt (PAM7066_00262, A0A1Y5RCV3)
  7-aminomethyl-7-carbaguanine + guanosine(34) in tRNA = 7-aminomethyl-7-carbaguanosine(34) in tRNA + guanine [RHEA:24104]
Member: S-adenosylmethionine:tRNA ribosyltransferase-isomerase (EC 2.4.99.17). Genes: queA (PAM7066_00519, A0A1Y5RHF3)
  7-aminomethyl-7-carbaguanosine(34) in tRNA + S-adenosyl-L-methionine = epoxyqueuosine(34) in tRNA + adenine + L-methionine + 2 H(+) [RHEA:32155]
Member: epoxyqueuosine reductase (EC 1.17.99.6). Genes: queG (PAM7066_02116, A0A1Y5SVL8)
  epoxyqueuosine(34) in tRNA + AH2 = queuosine(34) in tRNA + A + H2O [RHEA:32159]

Pathway: tRNA-queuosine biosynthesis (trna modification) in Palleronia marisminoris.
